Pathway: Homologous recombination - Altererythrobacter arenosus
KEGG pathway altc03440
Organism: Altererythrobacter arenosus (Prokaryotes > Bacteria > Alphaproteobacteria > Altererythrobacter)
The steps and any description are KEGG's general ones. This genome's genes are matched to them by orthology.
Only part of this genome's gene assignments is listed here.
Class: Genetic Information Processing > Replication and repair

Homologous recombination (HR) is essential for the accurate repair of DNA double-strand breaks (DSBs), potentially lethal lesions. HR takes place in the late S-G2 phase of the cell cycle and involves the generation of a single-stranded region of DNA, followed by strand invasion, formation of a Holliday junction, DNA synthesis using the intact strand as a template, branch migration and resolution. It is investigated that RecA/Rad51 family proteins play a central role. The breast cancer susceptibility protein Brca2 and the RecQ helicase BLM (Bloom syndrome mutated) are tumor suppressors that maintain genome integrity, at least in part, through HR.

## Genes
- pnp (P7228_01750): polyribonucleotide nucleotidyltransferase [K00962; EC 2.7.7.8]
- ruvC (P7228_07735): crossover junction endodeoxyribonuclease RuvC [K01159; EC 3.1.21.10]
- dnaG (P7228_13385): DNA primase [K02316; EC 2.7.7.101]
- polA (P7228_07555): DNA polymerase I [K02335; EC 2.7.7.7]
- dnaE (P7228_14660): DNA polymerase III subunit alpha [K02337; EC 2.7.7.7]
- dnaN (P7228_12535): DNA polymerase III subunit beta [K02338; EC 2.7.7.7]
- ssb (P7228_03830): single-stranded DNA-binding protein [K03111]
- ruvB (P7228_08570): holliday junction DNA helicase RuvB [K03551; EC 5.6.2.4]
- recA (P7228_12095): recombination protein RecA [K03553]
- recF (P7228_10735): DNA replication and repair protein RecF [K03629]
- recN (P7228_12645): DNA repair protein RecN (Recombination protein N) [K03631]
- recG (P7228_12770): ATP-dependent DNA helicase RecG [K03655; EC 5.6.2.4]
- P7228_12175: UvrD-helicase domain-containing protein [K03657; EC 5.6.2.4]
- recJ (P7228_13145): single-stranded-DNA-specific exonuclease [K07462; EC 3.1.-.-]
- addA (P7228_12690): ATP-dependent helicase/nuclease subunit A [K16898; EC 5.6.2.4, 3.1.-.-]
